Protein export - Borrelia turcica
KEGG pathway btur03060
Organism: Borrelia turcica (Prokaryotes > Bacteria > Spirochaetota > Borrelia)
Projected from a reference pathway through KEGG orthologs, so not all of it need apply to this organism.
Class: Genetic Information Processing > Folding, sorting and degradation

The protein export is the active transport of proteins from the cytoplasm to the exterior of the cell, or to the periplasmic compartment in Gram-negative bacteria. The sec dependent pathway is the general protein export system that transports newly synthesized proteins into or across the cell membrane. The translocation channel is formed from a conserved trimeric membrane protein complex, called the Sec61/SecY complex. The twin-arginine translocation (Tat) pathway is another protein transport system that transports folded proteins in bacteria, archaea, and chloroplasts. Many Tat systems comprise three functionally different membrane proteins, TatA, TatB, and TatC, but TatA and TatE seem to have overlapping functions, with TatA having by far the more important role.

Genes
  DB313_02615: preprotein translocase subunit SecY [K03076]
  DB313_02010: preprotein translocase subunit SecE [K03073]
  DB313_00275: preprotein translocase subunit SecG [K03075]
  secD (DB313_03415): protein translocase subunit SecD [K03072]
  DB313_03420: protein translocase subunit SecF [K03074]
  yajC (DB313_03410): preprotein translocase subunit YajC [K03210]
  DB313_02300: membrane protein insertase YidC [K03217]
  DB313_00770: preprotein translocase subunit SecA [K03070; EC 7.4.2.8]
  ffh (DB313_03635): signal recognition particle protein [K03106; EC 3.6.5.4]
  ffs (DB313_02420): signal recognition particle sRNA small type [K01983]
  DB313_00390: signal recognition particle-docking protein FtsY [K03110]
  lepB (DB313_00165): signal peptidase I [K03100; EC 3.4.21.89]
  lepB (DB313_00170): signal peptidase I [K03100; EC 3.4.21.89]
  lepB (DB313_01360): signal peptidase I [K03100; EC 3.4.21.89]
  DB313_02470: signal peptidase II [K03101; EC 3.4.23.36]
